Protein biosynthesis > ribosome biogenesis > small ribosomal subunit (SSU) > SSU proteome > component RPS15
Lotus japonicus, MapMan bin assignment (PLAZA 5.0)

Identifier: 17.1.3.1.16
Parent bin: Protein biosynthesis > ribosome biogenesis > small ribosomal subunit (SSU) > SSU proteome

Genes assigned to this bin (2):
- Lj4g0012960
- Lj5g0024528
